MapMan bin: External stimuli response > salinity > SOS (Salt Overly Sensitive) signalling pathway > SOS3-SOS2 signalling > protein kinase (SOS2)
Species: Sorghum bicolor
Database: MapMan bin assignment (PLAZA 5.0)
Identifier: 26.6.1.1.2
Parent bin: External stimuli response > salinity > SOS (Salt Overly Sensitive) signalling pathway > SOS3-SOS2 signalling

Genes assigned to this bin (2):
- LOC8074979 (CBL-interacting protein kinase 8)
- LOC8082266 (CBL-interacting protein kinase 24)
